7-cyano-7-deazaguanine biosynthesis in Granulicella tundricola MP5ACTX9

Class: Purine metabolism. Proteins placed by automatic annotation (unreviewed entries).

Member: 6-carboxytetrahydropterin synthase (EC 4.1.2.50). Genes: AciX9_0853 (E8X155), AciX9_2290 (E8X3Q0), AciX9_2291 (E8X3Q1)
  7,8-dihydroneopterin 3'-triphosphate + H2O = 6-carboxy-5,6,7,8-tetrahydropterin + triphosphate + acetaldehyde + 2 H(+) [RHEA:27966]
Member: 7-carboxy-7-deazaguanine synthase (EC 4.3.99.3). Genes: queE (AciX9_0854, E8X156)
  6-carboxy-5,6,7,8-tetrahydropterin + H(+) = 7-carboxy-7-carbaguanine + NH4(+) [RHEA:27974]
Member: 7-cyano-7-deazaguanine synthase (EC 6.3.4.20). Genes: queC (AciX9_0835, E8X137)
  7-carboxy-7-carbaguanine + NH4(+) + 2 ATP = 7-cyano-7-carbaguanine + 2 AMP + 2 diphosphate + 2 H(+) [RHEA:27982]
